S-adenosyl-L-methionine biosynthesis in Cucumis sativus

Class: Amino-acid biosynthesis. Proteins placed by automatic annotation (unreviewed entries).

Sub-pathway: S-adenosyl-L-methionine from L-methionine
Step 1 of 1: methionine adenosyltransferase (EC 2.5.1.6). Genes: Csa_7G419610 (A0A0A0K5X0), Csa_6G446510 (A0A0A0KKA2)
  L-methionine + ATP + H2O = S-adenosyl-L-methionine + phosphate + diphosphate [RHEA:21080]
